Galactose metabolism in Pseudoponticoccus marisrubri

Class: Carbohydrate metabolism. Proteins placed by automatic annotation (unreviewed entries).

Member: UDP-glucose 4-epimerase (EC 5.1.3.2). Genes: AVJ23_12395 (A0A0W7WJC9)
  UDP-alpha-D-glucose = UDP-alpha-D-galactose [RHEA:22168]
